One subsystem of Worm-GEM, a genome-scale metabolic model of Caenorhabditis elegans, version 2.1.0: 57 reactions and 36 genes.

reaction | equation | compartment | EC | gene rule | PMID
linoleoyl-CoA,ferrocytochrome b5:oxygen oxidoreductase (6,7 cis-dehydrogenating) | H+ + linoleoyl-CoA + NADPH + O2 -> gamma-linolenoyl-CoA + 2 H2O + NADP+ | cytosol | 1.14.19.3 | fat-3 or fat-4 | -
very-long-chain 3-oxoacyl-CoA synthase (gamma-linolenoyl-CoA) | gamma-linolenoyl-CoA + H+ + malonyl-CoA -> 3-oxo-dihomo-gamma-linolenoyl-CoA + CO2 + CoA | cytosol | 2.3.1.199 | elo-3 | 10970790
3-oxo-dihomo-gamma-linolenoyl-CoA reduction | 3-oxo-dihomo-gamma-linolenoyl-CoA + H+ + NADPH -> 3(S)-hydroxy-dihomo-gamma-linolenoyl-CoA + NADP+ | cytosol | - | - | -
3(S)-hydroxy-dihomo-gamma... to trans-2-cis,cis,cis-8,11,14... conversion | 3(S)-hydroxy-dihomo-gamma-linolenoyl-CoA -> H2O + trans-2-cis,cis,cis-8,11,14-eicosatetraenoyl-CoA | cytosol | - | - | -
very-long-chain enoyl-CoA reductase | H+ + NADPH + trans-2-cis,cis,cis-8,11,14-eicosatetraenoyl-CoA -> dihomo-gamma-linolenoyl-CoA + NADP+ | cytosol | 1.3.1.93 | art-1 | 10970790
fatty acid desaturase (dihomo-gamma-linolenoyl-CoA) | dihomo-gamma-linolenoyl-CoA + H+ + NADPH + O2 -> arachidonoyl-CoA + 2 H2O + NADP+ | cytosol | 1.14.19.- | fat-3 or fat-4 | -
very-long-chain 3-oxoacyl-CoA synthase (arachidonyl-CoA) | arachidonoyl-CoA + H+ + malonyl-CoA -> 3-oxo-docosa-7,10,13,16-all-cis-tetraenoyl-CoA + CO2 + CoA | cytosol | 2.3.1.199 | elo-3 | 10970790
hydroxysteroid 17-beta dehydrogenase | 3-oxo-docosa-7,10,13,16-all-cis-tetraenoyl-CoA + H+ + NADPH -> 3(S)-hydroxy-docosa-7,10,13,16-all-cis-tetraenoyl-CoA + NADP+ | cytosol | 1.1.1.330 | let-767 or stdh-1 or stdh-2 or stdh-3 or stdh-4 | 10970790
very-long-chain (3R)-3-hydroxyacyl-CoA dehydratase | 3(S)-hydroxy-docosa-7,10,13,16-all-cis-tetraenoyl-CoA -> (2E,7Z,10Z,13Z,16Z)-docosapentaenoyl-CoA + H2O | cytosol | 4.2.1.134 | R10E4.9 or T20D3.6 or hpo-8 | 10970790
(2E,7Z,10Z,13Z,16Z)-docosapentaenoyl-CoA reduction | (2E,7Z,10Z,13Z,16Z)-docosapentaenoyl-CoA + H+ + NADPH -> (7Z,10Z,13Z,16Z)-docosatetraenoyl-CoA + NADP+ | cytosol | - | - | -
(7Z,10Z,13Z,16Z)-docosatetraenoyl-CoA hydroxylation | (7Z,10Z,13Z,16Z)-docosatetraenoyl-CoA + H+ + NADPH + O2 -> (4Z,7Z,10Z,13Z,16Z)-docosapentaenoyl-CoA + 2 H2O + NADP+ | cytosol | - | - | -
very-long-chain 3-oxoacyl-CoA synthase ((7Z,10Z,13Z,16Z)-docosatetraenoyl-CoA) | (7Z,10Z,13Z,16Z)-docosatetraenoyl-CoA + H+ + malonyl-CoA -> 3-oxo-tetracosa-9,12,15,18-all-cis-tetraenoyl-CoA + CO2 + CoA | cytosol | 2.3.1.199 | elo-3 | -
hydroxysteroid 17-beta dehydrogenase | 3-oxo-tetracosa-9,12,15,18-all-cis-tetraenoyl-CoA + H+ + NADPH -> 3(S)-hydroxy-tetracosa-12,15,18,21-all-cis-tetraenoyl-CoA + NADP+ | cytosol | 1.1.1.330 | let-767 or stdh-1 or stdh-2 or stdh-3 or stdh-4 | 10970790
very-long-chain (3R)-3-hydroxyacyl-CoA dehydratase | 3(S)-hydroxy-tetracosa-12,15,18,21-all-cis-tetraenoyl-CoA -> 2-trans-9,12,15,18-all-cis-tetracosapentaenoyl-CoA + H2O | cytosol | 4.2.1.134 | R10E4.9 or T20D3.6 or hpo-8 | 10970790
very-long-chain enoyl-CoA reductase | 2-trans-9,12,15,18-all-cis-tetracosapentaenoyl-CoA + H+ + NADPH -> (9Z,12Z,15Z,18Z)-tetracosatetraenoyl-CoA + NADP+ | cytosol | 1.3.1.93 | art-1 | 10970790
(9Z,12Z,15Z,18Z)-tetracosatetraenoyl-CoA hydroxylation | (9Z,12Z,15Z,18Z)-tetracosatetraenoyl-CoA + H+ + NADPH + O2 -> (6Z,9Z,12Z,15Z,18Z)-tetracosapentaenoyl-CoA + 2 H2O + NADP+ | cytosol | - | - | -
very-long-chain 3-oxoacyl-CoA synthase (dihomo-gamma-linolenoyl-CoA) | dihomo-gamma-linolenoyl-CoA + H+ + malonyl-CoA -> 3-oxo-docosa-cis,cis,cis-10,13,16-trienoyl-CoA + CO2 + CoA | cytosol | 2.3.1.199 | elo-3 | 10970790
hydroxysteroid 17-beta dehydrogenase | 3-oxo-docosa-cis,cis,cis-10,13,16-trienoyl-CoA + H+ + NADPH -> 3(S)-hydroxy-10,13,16-all-cis-docosatrienoyl-CoA + NADP+ | cytosol | 1.1.1.330 | let-767 or stdh-1 or stdh-2 or stdh-3 or stdh-4 | 10970790
very-long-chain (3R)-3-hydroxyacyl-CoA dehydratase | 3(S)-hydroxy-10,13,16-all-cis-docosatrienoyl-CoA -> H2O + trans,cis,cis,cis-2,10,13,16-docosatetraenoyl-CoA | cytosol | 4.2.1.134 | R10E4.9 or T20D3.6 or hpo-8 | 10970790
very-long-chain enoyl-CoA reductase | H+ + NADPH + trans,cis,cis,cis-2,10,13,16-docosatetraenoyl-CoA -> 10,13,16-docosatrienoyl-CoA + NADP+ | cytosol | 1.3.1.93 | art-1 | 10970790
acyl-CoA oxidase ((6Z,9Z,12Z,15Z,18Z)-tetracosapentaenoyl-CoA) | (6Z,9Z,12Z,15Z,18Z)-tetracosapentaenoyl-CoA + FAD -> FADH2 + trans-2-all-cis-6,9,12,15,18-tetracosahexaenoyl-CoA | peroxisome | 1.3.3.6 | acox-3 or acox-1.1 or acox-1.2 or acox-1.3 or acox-1.4 | 11734209
enoyl-CoA hydratase (trans-2-all-cis-6,9,12,15,18-tetracosahexaenoyl-CoA) | H2O + trans-2-all-cis-6,9,12,15,18-tetracosahexaenoyl-CoA -> 3(S)-hydroxy-tetracosa-6,9,12,15,18-all-cis-pentaenoyl-CoA | peroxisome | 4.2.1.17 | (ech-1.1 or ech-1.2) and (ech-8 or ech-9) and ech-4 | 11734209
3-hydroxyacyl-CoA dehydrogenase (3(S)-hydroxy-tetracosa...) | 3(S)-hydroxy-tetracosa-6,9,12,15,18-all-cis-pentaenoyl-CoA + NAD+ -> 3-oxo-all-cis-6,9,12,15,18-tetracosapentaenoyl-CoA + H+ + NADH | peroxisome | 1.1.1.35, 1.1.1.211 | (ech-8 or ech-9) and dhs-28 | 11734209
(4Z,7Z,10Z,13Z,16Z)-docosapentaenoyl-CoA:acetyl-CoA C-acyltransferase | 3-oxo-all-cis-6,9,12,15,18-tetracosapentaenoyl-CoA + CoA -> (4Z,7Z,10Z,13Z,16Z)-docosapentaenoyl-CoA + acetyl-CoA | peroxisome | 2.3.1.16 | hum-2 | 11734209
acetyl-CoA C-acyltransferase ((4Z,7Z,10Z)-hexadecatrienoyl-CoA) | (4Z,7Z,10Z)-hexadecatrienoyl-CoA + acetyl-CoA <-> 3-oxo-(6Z,9Z,12Z)-octadecatrienoyl-CoA + CoA | peroxisome | 2.3.1.16 | hum-2 | 10407780, 7775433
3-hydroxyacyl-CoA dehydrogenase (3(S)-hydroxy-(6Z,9Z,12Z)-octadecatrienoyl-CoA) | 3(S)-hydroxy-(6Z,9Z,12Z)-octadecatrienoyl-CoA + NAD+ <-> 3-oxo-(6Z,9Z,12Z)-octadecatrienoyl-CoA + H+ + NADH | peroxisome | 1.1.1.35, 1.1.1.211 | (ech-8 or ech-9) and dhs-28 | 10407780, 7775433
very-long-chain 3-oxoacyl-CoA synthase (linoleoyl-CoA) | H+ + linoleoyl-CoA + malonyl-CoA -> 3-oxoeicosa-cis,cis-11,14-dienoyl-CoA + CO2 + CoA | cytosol | 2.3.1.199 | elo-3 | 10970790
hydroxysteroid 17-beta dehydrogenase (3-oxoeicosa-cis,cis-11,14-dienoyl-CoA) | 3-oxoeicosa-cis,cis-11,14-dienoyl-CoA + H+ + NADPH -> (3S)-hydroxy-eicosa-cis,cis-11,14-dienoyl-CoA + NADP+ | cytosol | 1.1.1.330 | let-767 or stdh-1 or stdh-2 or stdh-3 or stdh-4 | 10970790
very-long-chain (3R)-3-hydroxyacyl-CoA dehydratase | (3S)-hydroxy-eicosa-cis,cis-11,14-dienoyl-CoA -> H2O + trans,cis,cis-2,11,14-eicosatrienoyl-CoA | cytosol | 4.2.1.134 | R10E4.9 or T20D3.6 or hpo-8 | 10970790
very-long-chain enoyl-CoA reductase (trans,cis,cis-2,11,14-eicosatrienoyl-CoA) | H+ + NADPH + trans,cis,cis-2,11,14-eicosatrienoyl-CoA -> (11Z,14Z)-eicosadienoyl-CoA + NADP+ | cytosol | 1.3.1.93 | art-1 | 10970790
very-long-chain 3-oxoacyl-CoA synthase ((11Z,14Z)-eicosadienoyl-CoA) | (11Z,14Z)-eicosadienoyl-CoA + H+ + malonyl-CoA -> 3-oxodocasa-cis,cis-13,16-dienoyl-CoA + CO2 + CoA | cytosol | 2.3.1.199 | elo-3 | 10970790
hydroxysteroid 17-beta dehydrogenase (3-oxodocasa-cis,cis-13,16-dienoyl-CoA) | 3-oxodocasa-cis,cis-13,16-dienoyl-CoA + H+ + NADPH -> (3S)-hydroxy-docasa-cis,cis-13,16-dienoyl-CoA + NADP+ | cytosol | 1.1.1.330 | let-767 or stdh-1 or stdh-2 or stdh-3 or stdh-4 | 10970790
very-long-chain (3R)-3-hydroxyacyl-CoA dehydratase | (3S)-hydroxy-docasa-cis,cis-13,16-dienoyl-CoA -> H2O + trans,cis,cis-2,13,16-docasatrienoyl-CoA | cytosol | 4.2.1.134 | R10E4.9 or T20D3.6 or hpo-8 | 10970790
very-long-chain enoyl-CoA reductase (trans,cis,cis-2,13,16-docasatrienoyl-CoA) | H+ + NADPH + trans,cis,cis-2,13,16-docasatrienoyl-CoA -> (13Z,16Z)-docosadienoyl-CoA + NADP+ | cytosol | 1.3.1.93 | art-1 | 10970790
medium-chain acyl-CoA dehydrogenase (arachidonyl-CoA) | arachidonoyl-CoA + FAD -> 2-trans-cis,cis,cis,cis-4,8,11,14-eicosapentaenoyl-CoA + FADH2 | mitochondria | 1.3.8.7, 1.3.8.8, 1.3.8.9, 1.3.99.- | acdh-12 or acdh-10 or acdh-8 or acdh-13 | 10407780, 7775433
enoyl-CoA delta isomerase | 2-trans-cis,cis,cis,cis-4,8,11,14-eicosapentaenoyl-CoA -> trans-3-cis-5,8,11,14-eicosapentaenoyl-CoA | mitochondria | 5.3.3.8 | ech-4 | 7775433, 10407780
2,4-dienoyl-CoA reductase | 2-trans-cis,cis,cis,cis-4,8,11,14-eicosapentaenoyl-CoA + H+ + NADPH -> NADP+ + trans-3-cis-8,11,14-eicosatetraenoyl-CoA | mitochondria | 1.3.1.34 | decr-1.1 or decr-1.2 or decr-1.3 | 10407780, 7775433
Delta(3)-Delta(2)-enoyl-CoA isomerase (trans-3-cis-8,11,14-eicosatetraenoyl-CoA) | trans-3-cis-8,11,14-eicosatetraenoyl-CoA -> trans-2-cis,cis,cis-8,11,14-eicosatetraenoyl-CoA | mitochondria | 5.3.3.8, 5.3.3.- | F58A6.1 or ech-4 | 10407780, 7775433
hydroxyacyl-CoA dehydrogenase trifunctional multienzyme complex | H2O + trans-2-cis,cis,cis-8,11,14-eicosatetraenoyl-CoA -> 3(S)-hydroxy-dihomo-gamma-linolenoyl-CoA | mitochondria | 4.2.1.17 | ech-1.1 or ech-1.2 | 7775433, 10407780, 10970790
3-hydroxyacyl-CoA dehydrogenase (3(S)-hydroxy-dihomo-gamma-linolenoyl-CoA) | 3(S)-hydroxy-dihomo-gamma-linolenoyl-CoA + NAD+ -> 3-oxo-dihomo-gamma-linolenoyl-CoA + H+ + NADH | mitochondria | 1.1.1.35, 1.1.1.211 | ard-1 and (ech-1.1 or ech-1.2) and B0272.3 | 7775433, 10407780, 10970790
medium-chain acyl-CoA dehydrogenase (dihomo-gamma-linolenoyl-CoA) | dihomo-gamma-linolenoyl-CoA + FAD -> FADH2 + trans-2-cis,cis,cis-8,11,14-eicosatetraenoyl-CoA | mitochondria | 1.3.8.7, 1.3.8.8, 1.3.8.9, 1.3.99.- | acdh-12 or acdh-10 or acdh-8 or acdh-13 | -
medium-chain acyl-CoA dehydrogenase (gamma-linolenoyl-CoA) | FAD + gamma-linolenoyl-CoA -> (2E,6Z,9Z,12Z)-octadecatetraenoyl-CoA + FADH2 | mitochondria | 1.3.8.7, 1.3.8.8, 1.3.8.9, 1.3.99.- | acdh-12 or acdh-10 or acdh-8 or acdh-13 | 10407780, 7775433
hydroxyacyl-CoA dehydrogenase trifunctional multienzyme complex | (2E,6Z,9Z,12Z)-octadecatetraenoyl-CoA + H2O -> 3(S)-hydroxy-(6Z,9Z,12Z)-octadecatrienoyl-CoA | mitochondria | 4.2.1.17 | ech-1.1 or ech-1.2 | 10407780, 7775433
3-hydroxyacyl-CoA dehydrogenase (3(S)-hydroxy-(6Z,9Z,12Z)-octadecatrienoyl-CoA) | 3(S)-hydroxy-(6Z,9Z,12Z)-octadecatrienoyl-CoA + NAD+ <-> 3-oxo-(6Z,9Z,12Z)-octadecatrienoyl-CoA + H+ + NADH | mitochondria | 1.1.1.35, 1.1.1.211 | ard-1 and (ech-1.1 or ech-1.2) and B0272.3 | 10407780, 7775433
acetyl-CoA C-acyltransferase ((4Z,7Z,10Z)-hexadecatrienoyl-CoA) | (4Z,7Z,10Z)-hexadecatrienoyl-CoA + acetyl-CoA <-> 3-oxo-(6Z,9Z,12Z)-octadecatrienoyl-CoA + CoA | mitochondria | 2.3.1.16, 1.1.1.211 | (ech-1.1 or ech-1.2) and hadb-1 and acaa-2 | 10407780, 7775433
medium-chain acyl-CoA dehydrogenase ((4Z,7Z,10Z)-hexadecatrienoyl-CoA) | (4Z,7Z,10Z)-hexadecatrienoyl-CoA + O2 -> (2E,4Z,7Z,10Z)-hexadecatetraenoyl-CoA + H2O2 | mitochondria | 1.3.8.7, 1.3.8.8, 1.3.8.9, 1.3.99.- | acdh-12 or acdh-10 or acdh-8 or acdh-13 | 10407780, 7775433
2,4-dienoyl-CoA reductase ((2E,4Z,7Z,10Z)-hexadecatetraenoyl-CoA) | (2E,4Z,7Z,10Z)-hexadecatetraenoyl-CoA + H+ + NADPH <-> (3Z,7Z,10Z)-hexadecatrienoyl-CoA + NADP+ | mitochondria | 1.3.1.34 | decr-1.1 or decr-1.2 or decr-1.3 | 10407780, 7775433
Delta(3)-Delta(2)-enoyl-CoA isomerase ((3Z,7Z,10Z)-hexadecatrienoyl-CoA) | (3Z,7Z,10Z)-hexadecatrienoyl-CoA -> trans,cis,cis-2,7,10-hexadecatrienoyl-CoA | mitochondria | 5.3.3.8 | ech-4 | 10407780, 7775433
acyl-CoA oxidase (arachidonyl-CoA) | arachidonoyl-CoA + FAD -> 2-trans-cis,cis,cis,cis-4,8,11,14-eicosapentaenoyl-CoA + FADH2 | peroxisome | 1.3.3.6 | acox-3 or acox-1.1 or acox-1.2 or acox-1.3 or acox-1.4 | 10407780, 7775433
Delta(3)-Delta(2)-enoyl-CoA isomerase | 2-trans-cis,cis,cis,cis-4,8,11,14-eicosapentaenoyl-CoA -> trans-3-cis-5,8,11,14-eicosapentaenoyl-CoA | peroxisome | 5.3.3.8 | (ech-1.1 or ech-1.2) and (ech-8 or ech-9) and ech-4 | 7775433, 10407780
Delta(3)-Delta(2)-enoyl-CoA isomerase (trans-3-cis-8,11,14-eicosatetraenoyl-CoA) | trans-3-cis-8,11,14-eicosatetraenoyl-CoA -> trans-2-cis,cis,cis-8,11,14-eicosatetraenoyl-CoA | peroxisome | 5.3.3.8 | (ech-1.1 or ech-1.2) and (ech-8 or ech-9) and ech-4 | 10407780, 7775433
enoyl-CoA hydratase (trans-2-cis,cis,cis-8,11,14-eicosatetraenoyl-CoA) | H2O + trans-2-cis,cis,cis-8,11,14-eicosatetraenoyl-CoA -> 3(S)-hydroxy-dihomo-gamma-linolenoyl-CoA | peroxisome | 4.2.1.17 | (ech-1.1 or ech-1.2) and (ech-8 or ech-9) and ech-4 | 7775433, 10407780, 10970790
3-hydroxyacyl-CoA dehydrogenase (3(S)-hydroxy-dihomo-gamma-linolenoyl-CoA) | 3(S)-hydroxy-dihomo-gamma-linolenoyl-CoA + NAD+ -> 3-oxo-dihomo-gamma-linolenoyl-CoA + H+ + NADH | peroxisome | 1.1.1.35, 1.1.1.211 | (ech-8 or ech-9) and dhs-28 | 7775433, 10407780, 10970790
acyl-CoA oxidase (gamma-linolenoyl-CoA) | FAD + gamma-linolenoyl-CoA -> (2E,6Z,9Z,12Z)-octadecatetraenoyl-CoA + FADH2 | peroxisome | 1.3.3.6 | acox-3 or acox-1.1 or acox-1.2 or acox-1.3 or acox-1.4 | 10407780, 7775433
enoyl-CoA hydratase ((2E,6Z,9Z,12Z)-octadecatetraenoyl-CoA) | (2E,6Z,9Z,12Z)-octadecatetraenoyl-CoA + H2O -> 3(S)-hydroxy-(6Z,9Z,12Z)-octadecatrienoyl-CoA | peroxisome | 4.2.1.17 | (ech-1.1 or ech-1.2) and (ech-8 or ech-9) and ech-4 | 10407780, 7775433
acyl-CoA oxidase ((4Z,7Z,10Z)-hexadecatrienoyl-CoA) | (4Z,7Z,10Z)-hexadecatrienoyl-CoA + FAD -> (2E,4Z,7Z,10Z)-hexadecatetraenoyl-CoA + FADH2 | peroxisome | 1.3.3.6 | acox-3 or acox-1.1 or acox-1.2 or acox-1.3 or acox-1.4 | 10407780, 7775433
Delta(3)-Delta(2)-enoyl-CoA isomerase ((3Z,7Z,10Z)-hexadecatrienoyl-CoA) | (3Z,7Z,10Z)-hexadecatrienoyl-CoA -> trans,cis,cis-2,7,10-hexadecatrienoyl-CoA | peroxisome | 5.3.3.8 | (ech-1.1 or ech-1.2) and (ech-8 or ech-9) and ech-4 | 10407780, 7775433

Subsystem: Omega-6 fatty acid metabolism